Reactions with no subsystem in Halopteris paniculata (part 12 of 13)
Subsystem of phaeogem Halopteris paniculata, a genome-scale metabolic model of Halopteris paniculata. It holds 1059 reactions and 3877 genes.

- a (3R)-3-isocyanyl-fatty acid + a soluble [acyl-carrier protein] + ATP -> a (3R)-3-isocyanyl-fatty acyl-[acp] + AMP + diphosphate in the cytosol. medium-chain fatty acid-CoA ligase, encoded by (H_paniculata_contig7214_15192_1 and H_paniculata_contig62086_13948_1) or (H_paniculata_contig24685_6690_1 and H_paniculata_contig62086_13948_1 and H_paniculata_contig16108_3532_1 and H_paniculata_contig12167_1374_1 and H_paniculata_contig7214_15192_1 and H_paniculata_contig15933_3438_1).
- folate + NADPH + H+ -> 7,8-dihydrofolate monoglutamate + NADP+ in the cytosol. Dihydrofolate:NADP+ oxidoreductase, encoded by (H_paniculata_contig475_11797_1) or (H_paniculata_contig12227_1419_1).
- 7,8-dihydrofolate monoglutamate + NADPH + H+ -> 5,6,7,8-tetrahydrofolate + NADP+ in the cytosol. 5,6,7,8-Tetrahydrofolate:NADP+ oxidoreductase, encoded by (H_paniculata_contig475_11797_1) or (H_paniculata_contig12227_1419_1).
- D-erythrose 4-phosphate <-> D-threose 4-phosphate in the cytosol. RXN-22715, encoded by (H_paniculata_contig2694_7371_1) or (H_paniculata_contig911_16944_1) or (H_paniculata_contig765_15647_1 and H_paniculata_contig911_16944_1) or (H_paniculata_contig765_15647_1) or (H_paniculata_contig40607_10493_1).
- prenyl phosphate + ATP -> prenyl diphosphate + ADP in the cytosol. RXN-22773, encoded by H_paniculata_contig3849_10074_1.
- β-D-glucosyl-N-hexadecanoylsphingosine + H2O -> N-hexadecanoylsphingosine + D-glucopyranose in the cytosol. RXN-22895, encoded by (H_paniculata_contig9307_17089_1) or (H_paniculata_contig10346_229_1) or (H_paniculata_contig9307_17089_1 and H_paniculata_contig10346_229_1).
- β-D-glucosyl-(1↔1')-N-hexadecanoylsphinganine + H2O -> N-(hexadecanoyl)-sphinganine + Galactose in the cytosol. RXN-22897, encoded by (H_paniculata_contig9307_17089_1) or (H_paniculata_contig10346_229_1) or (H_paniculata_contig9307_17089_1 and H_paniculata_contig10346_229_1).
- S-adenosyl-L-methionine + a pseudouridine in rRNA -> S-adenosyl-L-homocysteine + an N1-methyl-pseudouridine in rRNA + H+ in the cytosol. RXN-22909, encoded by H_paniculata_contig2767_7578_1.
- 2-dehydropantoate + NADH + H+ -> (S)-pantoate + NAD+ in the cytosol. RXN-22913, encoded by (H_paniculata_contig134_2123_1) or (H_paniculata_contig1648_3690_1) or (H_paniculata_contig5198_12543_1) or (H_paniculata_contig7128_15101_1).
- S-geranylgeranyl-L-cysteine + dioxygen + H2O -> geranylgeranal + L-cysteine + hydrogen peroxide in the cytosol. RXN-22920, encoded by H_paniculata_contig3732_9834_1.
- geranylgeranyl diphosphate + a protein that ends with a CaaL sequence -> a geranylgeranylated protein that ends with a CaaL sequence + diphosphate in the cytosol. GGTase-I, encoded by (H_paniculata_contig77199_15738_1 and H_paniculata_contig59598_13602_1) or (H_paniculata_contig36449_9649_1) or (H_paniculata_contig3432_9164_1) or (H_paniculata_contig333_8920_1) or (H_paniculata_contig36483_9657_1 and H_paniculata_contig36449_9649_1).
- UDP-α-D-glucose + NADPH + H+ -> UDP-β-L-rhamnose + NADP+ + H2O in the cytosol. UDP-L-rhamnose synthase, encoded by H_paniculata_contig11002_653_1.
- dioxygen + 2 a reduced ferredoxin [iron-sulfur] cluster + pheophorbide a + 2 H+ -> red chlorophyll catabolite + 2 an oxidized ferredoxin [iron-sulfur] cluster in the cytosol. pheophorbide-a,NADPH:oxygen oxidoreductase (biladiene-forming), encoded by H_paniculata_contig4114_10598_1.
- 4a-hydroxy-L-erythro-5,6,7,8-tetrahydrobiopterin -> (6R)-L-erythro-6,7-dihydrobiopterin + H2O in the cytosol. (6R)-6-(L-erythro-1,2-dihydroxypropyl)-5,6,7,8-tetrahydro-4a-hydroxypterin hydro-lyase [(6R)-6-(L-erythro-1,2-dihydroxypropyl)-7,8-dihydro-6H-pterin-forming], encoded by (H_paniculata_contig12528_1588_1) or (H_paniculata_contig30653_8304_1) or (H_paniculata_contig9462_17211_1 and H_paniculata_contig23920_6470_1).
- (6R)-L-erythro-6,7-dihydrobiopterin -> L-erythro-7,8-dihydrobiopterin in the cytosol. RXN-21000, no gene assigned.
- S-(2-hydroxyacyl)glutathione + H2O -> a 2-hydroxy carboxylate + H+ + glutathione in the cytosol. RXN-7919, encoded by (H_paniculata_contig3118_8430_1) or (H_paniculata_contig18_4340_1) or (H_paniculata_contig14223_2564_1).
- O-phosphoethanolamine + H2O -> ethanolamine + phosphate in the cytosol. Phosphoethanolamine phosphohydrolase, encoded by H_paniculata_contig1129_824_1.
- a 9-cis-epoxycarotenoid + dioxygen -> 2-cis,4-trans-xanthoxin + a 12'-apo-carotenal in the cytosol. 9-cis-epoxycarotenoid dioxygenase, encoded by H_paniculata_contig7222_15199_1.
- 9-cis-violaxanthin + dioxygen -> 2-cis,4-trans-xanthoxin + (3S,5R,6S)-5,6-epoxy-3-hydroxy-5,6-dihydro-12'-apo-β-caroten-12'-al in the cytosol. 9-cis-epoxycarotenoid dioxygenase, encoded by H_paniculata_contig7222_15199_1.
- histidinol + 2 NAD+ + H2O -> L-histidine + 2 NADH + 3 H+ in the cytosol. L-Histidinol:NAD+ oxidoreductase, encoded by H_paniculata_contig606_13738_1.
- all-trans neurosporene -> β-zeacarotene in the cytosol. rxn11625, encoded by H_paniculata_contig2138_5620_1 and H_paniculata_contig17284_4053_1.
- β-zeacarotene -> 7,8-dihydro-β-carotene in the cytosol. rxn07646, encoded by H_paniculata_contig2138_5620_1 and H_paniculata_contig17284_4053_1.
- all-trans neurosporene -> α-zeacarotene in the cytosol. rxn04769, encoded by H_paniculata_contig2138_5620_1 and H_paniculata_contig17284_4053_1.
- D-alanine + H2O + dioxygen -> pyruvate + ammonium + hydrogen peroxide in the cytosol. D-alanine:oxygen oxidoreductase (deaminating), encoded by H_paniculata_contig1051_331_1.
- sarcosine + H2O + dioxygen -> glyoxylate + methylamine + hydrogen peroxide in the cytosol. sarcosine:oxygen oxidoreductase (deaminating), encoded by H_paniculata_contig1051_331_1.
- N-ethylglycine + H2O + dioxygen + H+ -> glyoxylate + ethylamine + hydrogen peroxide in the cytosol. N-ethylglycine:oxygen oxidoreductase (deaminating), encoded by H_paniculata_contig1051_331_1.
- (6R)-6-pyruvoyl-5,6,7,8-tetrahydropterin + 2 NADPH + 2 H+ -> (6R)-L-erythro-5,6,7,8-tetrahydrobiopterin + 2 NADP+ in the cytosol. rxn11742, encoded by H_paniculata_contig20801_5409_1 and H_paniculata_contig709_15052_1.
- an α-limit dextrin <-> a α-limit dextrin with short branches in the cytosol. (1->4)-alpha-D-glucan:(1->4)-alpha-D-glucan 4-alpha-D-glycosyltransferase, encoded by H_paniculata_contig14604_2762_1.
- a α-limit dextrin with short branches + H2O -> a debranched α-limit dextrin + D-glucopyranose in the cytosol. amylo-1,6-glucosidase, encoded by H_paniculata_contig14604_2762_1.
- arachidoyl-CoA + dodecan-1-ol <-> dodecyl icosanoate + coenzyme A in the cytosol. 1-dodecanol-O-arachinoyltransferase, encoded by (H_paniculata_contig25038_6816_1 and H_paniculata_contig51646_12492_1 and H_paniculata_contig16845_3834_1 and H_paniculata_contig45007_11327_1 and H_paniculata_contig20675_5370_1) or (H_paniculata_contig545_12905_1) or (H_paniculata_contig9449_17198_1) or (H_paniculata_contig8492_16474_1) or (H_paniculata_contig9449_17198_1 and H_paniculata_contig545_12905_1 and H_paniculata_contig14752_2839_1) or (H_paniculata_contig13405_2128_1).
- a primary amine + H2O + dioxygen + H+ -> an aldehyde + ammonium + hydrogen peroxide in the cytosol. CAO (ambiguous), encoded by (H_paniculata_contig1216_1371_1) or (H_paniculata_contig2346_6334_1) or (H_paniculata_contig38398_10055_1) or (H_paniculata_contig13646_2246_1) or (H_paniculata_contig6324_14117_1).
- CDP-choline + H2O -> CMP + phosphocholine + 2 H+ in the cytosol. ADPRibase-Mn, encoded by H_paniculata_contig8639_16597_1.
- 3-hydroxy-cis,cis-muconate <-> 2-maleylacetate in the cytosol. rxn02746, no gene assigned.
- H+ + an adenosine34 in [tRNAArg2] + H2O -> an inosine34 in [tRNAArg2] + ammonium in the cytosol. RXN0-1081, encoded by (H_paniculata_contig12646_1654_1) or (H_paniculata_contig7348_15318_1).
- [glycine cleavage system lipoyl-carrier protein]-L-lysine + ATP + (R)-lipoate -> AMP + diphosphate + a [glycine-cleavage complex H protein] N6-[(R)-lipoyl]-L-lysine + H+ in the cytosol. lipoate--GcvH protein ligase, encoded by (H_paniculata_contig955_17271_1) or (H_paniculata_contig18410_4520_1) or (H_paniculata_contig15931_3437_1).
- a uridine in tRNA + NADPH + H+ -> a 5,6-dihydrouridine in tRNA + NADP+ in the cytosol. dihydrouridine synthase, encoded by (H_paniculata_contig9305_17088_1) or (H_paniculata_contig10774_489_1) or (H_paniculata_contig931_17092_1) or (H_paniculata_contig5_12217_1) or (H_paniculata_contig46414_11589_1) or (H_paniculata_contig9215_17018_1).
- ADP-D-ribose + H2O -> AMP + D-ribofuranose 5-phosphate + 2 H+ in the cytosol. ADPribose ribophosphohydrolase, encoded by (H_paniculata_contig3142_8487_1) or (H_paniculata_contig145_2699_1) or (H_paniculata_contig1788_4286_1) or (H_paniculata_contig8639_16597_1) or (H_paniculata_contig2225_5912_1) or (H_paniculata_contig169_3866_1).
- DNA with adenine:7,8-dihydro-8-oxoguanine mismatch + H2O -> a DNA containing an apurinic/apyrimidinic site + adenine in the cytosol. purine-specific mismatch base pair DNA N-glycosylase, encoded by (H_paniculata_contig8354_16370_1) or (H_paniculata_contig129_1817_1).
- H2O + a supercoiled duplex DNA + ATP -> ADP + phosphate + 2 a single stranded DNA in the cytosol. RXN0-4261, encoded by (H_paniculata_contig15882_3407_1 and H_paniculata_contig810_16119_1 and H_paniculata_contig27130_7424_1 and H_paniculata_contig18233_4442_1 and H_paniculata_contig810_16118_1 and H_paniculata_contig24348_6595_1 and H_paniculata_contig5218_12581_1 and H_paniculata_contig6272_14034_1) or (H_paniculata_contig15520_3228_1) or (H_paniculata_contig3147_8497_1) or (H_paniculata_contig774_15762_1) or (H_paniculata_contig8597_16557_1 and H_paniculata_contig35486_9430_1 and H_paniculata_contig27712_7591_1) or (H_paniculata_contig2263_6024_1) or (H_paniculata_contig364_9640_1) or (H_paniculata_contig4045_10464_1) or (H_paniculata_contig1705_3947_1) or (H_paniculata_contig7079_15041_1) or (H_paniculata_contig3685_9733_1) or (H_paniculata_contig6489_14317_1) or (H_paniculata_contig140_2445_1) or (H_paniculata_contig1169_1080_1) or (H_paniculata_contig564_13169_1) or (H_paniculata_contig40_10366_1) or (H_paniculata_contig306_8292_1) or (H_paniculata_contig21469_5652_1) or (H_paniculata_contig24875_6755_1) or (H_paniculata_contig17782_4249_1) or (H_paniculata_contig28615_7798_1 and H_paniculata_contig70_14948_1 and H_paniculata_contig13166_1979_1) or (H_paniculata_contig6250_14005_1) or (H_paniculata_contig13046_1909_1) or (H_paniculata_contig658_14448_1) or (H_paniculata_contig4064_10501_1) or (H_paniculata_contig217_5737_1) or (H_paniculata_contig1177_1132_1) or (H_paniculata_contig15947_3448_1) or (H_paniculata_contig2765_7573_1) or (H_paniculata_contig26789_7325_1) or (H_paniculata_contig66_14473_1) or (H_paniculata_contig18119_4386_1 and H_paniculata_contig51521_12475_1) or (H_paniculata_contig23545_6358_1) or (H_paniculata_contig2338_6308_1 and H_paniculata_contig2338_6307_1) or (H_paniculata_contig400_10370_1) or (H_paniculata_contig3747_9861_1) or (H_paniculata_contig33841_9043_1 and H_paniculata_contig25881_7054_1) or (H_paniculata_contig6635_14510_1) or (H_paniculata_contig4412_11163_1 and H_paniculata_contig18386_4502_1 and H_paniculata_contig11994_1263_1) or (H_paniculata_contig18119_4386_1 and H_paniculata_contig51521_12475_1 and H_paniculata_contig31101_8413_1) or (H_paniculata_contig2751_7530_1) or (H_paniculata_contig196_4976_1) or (H_paniculata_contig10839_537_1) or (H_paniculata_contig36816_9728_1) or (H_paniculata_contig774_15762_1 and H_paniculata_contig3909_10179_1) or (H_paniculata_contig12666_1669_1) or (H_paniculata_contig6675_14560_1 and H_paniculata_contig11334_861_1 and H_paniculata_contig66_14473_1) or (H_paniculata_contig29619_8048_1) or (H_paniculata_contig917_16980_1) or (H_paniculata_contig4264_10904_1 and H_paniculata_contig4264_10905_1 and H_paniculata_contig809_16100_1 and H_paniculata_contig809_16101_1) or (H_paniculata_contig747_15454_1) or (H_paniculata_contig8597_16557_1 and H_paniculata_contig26760_7317_1 and H_paniculata_contig35486_9430_1 and H_paniculata_contig27712_7591_1) or (H_paniculata_contig6489_14317_1 and H_paniculata_contig3747_9861_1) or (H_paniculata_contig479_11860_1) or (H_paniculata_contig14574_2740_1) or (H_paniculata_contig26773_7320_1) or (H_paniculata_contig3909_10179_1) or (H_paniculata_contig11659_1068_1) or (H_paniculata_contig70_14948_1) or (H_paniculata_contig1577_3347_1 and H_paniculata_contig2263_6024_1) or (H_paniculata_contig11624_1052_1) or (H_paniculata_contig3760_9884_1) or (H_paniculata_contig15882_3407_1 and H_paniculata_contig24348_6595_1).
- NADH + H2O -> AMP + reduced β-nicotinamide D-ribonucleotide + 2 H+ in the cytosol. NADH pyrophosphatase, encoded by H_paniculata_contig1788_4286_1.
- an aminopeptidase substrate + H2O -> a peptide + a proteinogenic amino acid + 2 H+ in the cytosol. RXN0-5051, encoded by (H_paniculata_contig374_9849_1) or (H_paniculata_contig696_14898_1) or (H_paniculata_contig3158_8518_1) or (H_paniculata_contig479_11859_1) or (H_paniculata_contig5_12217_1) or (H_paniculata_contig23140_6228_1) or (H_paniculata_contig321_8641_1) or (H_paniculata_contig2034_5266_1) or (H_paniculata_contig6337_14131_1) or (H_paniculata_contig1207_1312_1) or (H_paniculata_contig367_9703_1 and H_paniculata_contig3313_8893_1 and H_paniculata_contig33947_9064_1 and H_paniculata_contig7375_15345_1) or (H_paniculata_contig1876_4658_1) or (H_paniculata_contig33947_9064_1) or (H_paniculata_contig36500_9667_1) or (H_paniculata_contig3313_8893_1) or (H_paniculata_contig367_9703_1) or (H_paniculata_contig33795_9034_1) or (H_paniculata_contig7375_15345_1) or (H_paniculata_contig6914_14844_1).
- N-ethylmaleimide + NADPH + H+ -> N-ethylsuccinimide + NADP+ in the cytosol. RXN0-5101, encoded by H_paniculata_contig1952_4941_1.
- Zn2+ [cytosol] + ATP [cytosol] + H2O [cytosol] -> Zn2+ [extracellular] + ADP [cytosol] + phosphate [cytosol] + H+ [cytosol]. Zinc (Zn+2) ABC transporter, encoded by H_paniculata_contig11866_1196_1 and H_paniculata_contig4182_10738_1 and H_paniculata_contig5250_12622_1 and H_paniculata_contig15089_3018_1 and H_paniculata_contig25478_6939_1 and H_paniculata_contig16775_3816_1 and H_paniculata_contig11220_776_1.
- DL-allothreonine -> acetaldehyde + glycine in the cytosol. RXN0-5234, encoded by (H_paniculata_contig13371_2109_1) or (H_paniculata_contig1672_3793_1).
- ubiquinone-6 + NADH + H+ -> ubiquinol-6 + NAD+ in the cytosol. NADH dehydrogenase, mitochondrial, encoded by (H_paniculata_contig745_15429_1) or (H_paniculata_contig6689_14580_1) or (H_paniculata_contig9317_17099_1) or (H_paniculata_contig10736_465_1).
- S-adenosyl-L-methionine + a non-methylated ribosomal protein L11 -> a methylated ribosomal protein L11 + S-adenosyl-L-homocysteine in the cytosol. RXN0-5419, encoded by (H_paniculata_contig2167_5725_1) or (H_paniculata_contig387_10108_1) or (H_paniculata_contig6712_14615_1).
- GTP + H2O -> H+ + GDP + phosphate in the cytosol. GTP phosphohydrolase (vesicle-releasing), encoded by (H_paniculata_contig5857_13459_1) or (H_paniculata_contig8486_16468_1) or (H_paniculata_contig3650_9666_1) or (H_paniculata_contig51641_12491_1 and H_paniculata_contig40216_10419_1) or (H_paniculata_contig7614_15607_1) or (H_paniculata_contig52010_12558_1 and H_paniculata_contig71527_15129_1) or (H_paniculata_contig8718_16650_1 and H_paniculata_contig3650_9666_1) or (H_paniculata_contig12927_1834_1) or (H_paniculata_contig3119_8435_1) or (H_paniculata_contig3119_8435_1 and H_paniculata_contig7614_15607_1) or (H_paniculata_contig8718_16650_1) or (H_paniculata_contig55075_12979_1) or (H_paniculata_contig2204_5831_1 and H_paniculata_contig6537_14390_1) or (H_paniculata_contig6971_14914_1).
- a 2,3,4-saturated 1,2-diacyl-sn-glycerol 3-phosphate + H+ + CTP -> diphosphate + a CDP-2,3,4-saturated-diacylglycerol in the cytosol. phosphatidate cytidylyltransferase, encoded by (H_paniculata_contig5_12220_1) or (H_paniculata_contig8797_16706_1) or (H_paniculata_contig73263_15295_1) or (H_paniculata_contig42175_10806_1 and H_paniculata_contig13390_2119_1).
- a sulfurated + hydrogen cyanide -> thiocyanate + H+ + an unsulfurated in the cytosol. RXN0-6359, encoded by (H_paniculata_contig1402_2457_1) or (H_paniculata_contig3252_8746_1) or (H_paniculata_contig10302_202_1) or (H_paniculata_contig2027_5242_1) or (H_paniculata_contig292_7964_1) or (H_paniculata_contig406_10491_1).
- thiocyanate <-> isothiocyanate in the cytosol. RXN-18232, no gene assigned.
- a ubiquinone + (S)-dihydroorotate -> a ubiquinol + orotate in the cytosol. dihydroorotate dehydrogenase, encoded by H_paniculata_contig14621_2771_1.
- S-adenosyl-L-methionine + a guanine966 in 16S rRNA -> S-adenosyl-L-homocysteine + an N2-methylguanine966 in 16S rRNA + H+ in the cytosol. 16S rRNA (guanine966-N2)-methyltransferase, encoded by H_paniculata_contig9906_17511_1.
- RNase II poly-A substrate mRNA + H2O -> RNase II substrate with no poly-A tail + AMP in the cytosol. RXN0-6524, encoded by (H_paniculata_contig11225_781_1) or (H_paniculata_contig14420_2656_1).
- mutated tRNA + H2O -> a nucleoside 5'-monophosphate in the cytosol. RXN0-6525, encoded by (H_paniculata_contig11225_781_1) or (H_paniculata_contig14420_2656_1).
- S-adenosyl-L-methionine + a guanine1516 in 16S rRNA -> an N2-methylguanine1516 in 16S rRNA + S-adenosyl-L-homocysteine + H+ in the cytosol. 16S rRNA (guanine1516-N2)-methyltransferase, encoded by (H_paniculata_contig12186_1384_1) or (H_paniculata_contig4652_11607_1).
- a phosphatidylethanolamine + H2O -> a 1-lysophosphatidylethanolamine + a fatty acid + H+ in the cytosol. RXN0-6952, encoded by (H_paniculata_contig5763_13341_1) or (H_paniculata_contig15557_3242_1).
- a 1-lysophosphatidylethanolamine + H2O -> a carboxylate + sn-glycero-3-phosphoethanolamine + H+ in the cytosol. RXN-19311, encoded by H_paniculata_contig3807_9984_1.
- CTP + 2 hydroxyl radical -> 5-hydroxy-CTP + H2O in the cytosol. RXN0-7080, no gene assigned.
- S-adenosyl-L-methionine + an N6-L-threonylcarbamoyladenine37 in tRNA -> an N6-methyl-threonylcarbamoyladenosine 37 in tRNA + S-adenosyl-L-homocysteine + H+ in the cytosol. RXN0-7114, encoded by (H_paniculata_contig1111_718_1) or (H_paniculata_contig1403_2465_1).
- S-adenosyl-L-methionine + a [phospholipid]-palmitoleate -> a [phospholipid]-8-(2-hexylcyclopropyl)octanoate + S-adenosyl-L-homocysteine + H+ in the cytosol. RXN1G01-65, encoded by (H_paniculata_contig28895_7878_1) or (H_paniculata_contig1730_4065_1).
- 6'-sialyllactose + H2O -> lactose + N-acetylneuraminate in the cytosol. RXN1P3V-74, encoded by H_paniculata_contig2665_7282_1.
- H+ [extracellular] + NADH [extracellular] + a plastoquinone [cytosol] -> NAD+ [extracellular] + a plastoquinol [cytosol]. RXN1YI0-16, encoded by predicted_C_okamuranus_12408_vs_H-paniculata_contig7585.
- 1-(long-chain acyl)-sn-glycerol 3-phosphate + NADP+ <-> a 1-long-chain acyl-glycerone 3-phosphate + NADPH + H+ in the cytosol. acylglycerone-phosphate reductase, encoded by H_paniculata_contig2306_6193_1.
- S-adenosyl-L-methionine + (2R,3S)-3-isopropylmalate -> (2S,3R)-3-hydroxy-2-isopropyl-4-methoxy-4-oxobutanoate + S-adenosyl-L-homocysteine in the cytosol. RXN3O-9965, encoded by H_paniculata_contig402_10411_1.
- 1,2-dipalmitoyl-sn-glycerol + CDP-choline -> 1,2-dipalmitoyl-sn-glycero-3-phosphocholine + CMP + H+ in the cytosol. diacylglycerol cholinephosphotransferase, encoded by (H_paniculata_contig73263_15295_1) or (H_paniculata_contig9179_16986_1).
- 2-[(3'-methylsulfanyl)propyl]malate -> 3-[(3'-methylsulfanyl)propyl]malate in the cytosol. 2-(3'-methylthio)propylmalate hydroxymutase, encoded by H_paniculata_contig35604_9453_1.
- 3-[(3'-methylsulfanyl)propyl]malate + NAD+ -> 6-(methylsulfanyl)-2-oxohexanoate + CO2 + NADH in the cytosol. 3-(3'-methylthio)propylmalate oxidoreductase (decarboxylating), encoded by (H_paniculata_contig9554_17273_1 and H_paniculata_contig2249_5985_1) or (H_paniculata_contig9554_17273_1) or (H_paniculata_contig2249_5985_1).
- 2-[(4'-methylsulfanyl)butyl]malate -> 3-[(4'-methylsulfanyl)butyl]malate in the cytosol. 2-(3'-methylthio)butylmalate hydroxymutase, encoded by H_paniculata_contig35604_9453_1.
- 3-[(4'-methylsulfanyl)butyl]malate + NAD+ -> 7-(methylsulfanyl)-2-oxoheptanoate + CO2 + NADH in the cytosol. 3-(4'-methylthio)butylmalate oxidoreductase (decarboxylating), encoded by (H_paniculata_contig9554_17273_1 and H_paniculata_contig2249_5985_1) or (H_paniculata_contig9554_17273_1) or (H_paniculata_contig2249_5985_1).
- 2-[(5'-methylsulfanyl)pentyl]malate -> 3-[(5'-methylsulfanyl)pentyl]malate in the cytosol. 2-(3'-methylthio)pentylmalate hydroxymutase, encoded by H_paniculata_contig35604_9453_1.
- 3-[(5'-methylsulfanyl)pentyl]malate + NAD+ -> NADH + 8-(methylsulfanyl)-2-oxooctanoate + CO2 in the cytosol. 3-(5'-methylthio)pentylmalate oxidoreductase (decarboxylating), encoded by (H_paniculata_contig9554_17273_1 and H_paniculata_contig2249_5985_1) or (H_paniculata_contig9554_17273_1) or (H_paniculata_contig2249_5985_1).
- 2-[(6'-methylsulfanyl)hexyl]malate -> 3-[(6'-methylsulfanyl)hexyl]malate in the cytosol. 2-(3'-methylthio)hexylmalate hydroxymutase, encoded by H_paniculata_contig35604_9453_1.
- 3-[(6'-methylsulfanyl)hexyl]malate + NAD+ -> 9-(methylsulfanyl)-2-oxononanoate + CO2 + NADH in the cytosol. 3-(6'-methylthio)hexylmalate oxidoreductase (decarboxylating), encoded by (H_paniculata_contig9554_17273_1) or (H_paniculata_contig2249_5985_1) or (H_paniculata_contig9554_17273_1 and H_paniculata_contig2249_5985_1).
- 2-[(7'-methylsulfanyl)heptyl]malate -> 3-[(7'-methylsulfanyl)heptyl]malate in the cytosol. 2-(3'-methylthio)heptylmalate hydroxymutase, encoded by H_paniculata_contig35604_9453_1.
- 3-[(7'-methylsulfanyl)heptyl]malate + NAD+ -> 10-(methylsulfanyl)-2-oxodecanoate + CO2 + NADH in the cytosol. 3-(7'-methylthio)heptylmalate oxidoreductase (decarboxylating), encoded by (H_paniculata_contig9554_17273_1) or (H_paniculata_contig2249_5985_1) or (H_paniculata_contig9554_17273_1 and H_paniculata_contig2249_5985_1).
- dioxygen + an (S)-2-hydroxycarboxylate -> hydrogen peroxide + a 2-oxo carboxylate in the cytosol. (S)-2-hydroxy-acid oxidase, encoded by (H_paniculata_contig4889_12032_1) or (H_paniculata_contig10607_395_1) or (H_paniculata_contig19289_4867_1) or (H_paniculata_contig52899_12672_1 and H_paniculata_contig39455_10251_1) or (H_paniculata_contig996_17541_1) or (H_paniculata_contig22349_5948_1) or (H_paniculata_contig19546_4950_1) or (H_paniculata_contig6590_14463_1) or (H_paniculata_contig19289_4867_1 and H_paniculata_contig6590_14463_1 and H_paniculata_contig19546_4950_1) or (H_paniculata_contig19289_4867_1 and H_paniculata_contig19546_4950_1).
- an S-alkyl-L-cysteine + H2O -> an alkyl-thiol + pyruvate + ammonium in the cytosol. S-alkyl-L-cysteinase, encoded by (H_paniculata_contig13026_1898_1) or (H_paniculata_contig3454_9219_1) or (H_paniculata_contig36468_9654_1) or (H_paniculata_contig6691_14583_1) or (H_paniculata_contig10129_107_1) or (H_paniculata_contig23541_6357_1).
- sepiapterin + NADPH + H+ -> L-erythro-7,8-dihydrobiopterin + NADP+ in the cytosol. 7,8-Dihydrobiopterin:NADP+ oxidoreductase, encoded by H_paniculata_contig20801_5409_1 and H_paniculata_contig709_15052_1.
- a sphingomyelin + H2O -> a ceramide + phosphocholine + H+ in the cytosol. neutral sphingomyelinase, encoded by (H_paniculata_contig8754_16678_1 and H_paniculata_contig11384_885_1 and H_paniculata_contig10659_427_1) or (H_paniculata_contig8754_16678_1) or (H_paniculata_contig10659_427_1).
- a steryl-ester + H2O -> a fatty acid + a sterol + H+ in the cytosol. acylcholesterol lipase, encoded by (H_paniculata_contig8546_16520_1) or (H_paniculata_contig435_11074_1) or (H_paniculata_contig8546_16520_1 and H_paniculata_contig5263_12641_1 and H_paniculata_contig8546_16519_1).
- UDP-α-D-glucose + a sterol -> a sterol 3-β-D-glucoside + UDP + H+ in the cytosol. STEROL-GLUCOSYLTRANSFERASE-RXN, encoded by H_paniculata_contig41418_10650_1.
- a sugar phosphate + H2O -> a sugar + phosphate in the cytosol. sugar-phosphatase, encoded by (H_paniculata_contig3432_9165_1) or (H_paniculata_contig23398_6313_1) or (H_paniculata_contig2882_7854_1) or (H_paniculata_contig1508_3013_1) or (H_paniculata_contig3603_9571_1) or (H_paniculata_contig5990_13648_1) or (H_paniculata_contig7078_15036_1 and H_paniculata_contig15964_3459_1) or (H_paniculata_contig177_4220_1) or (H_paniculata_contig3603_9571_1 and H_paniculata_contig748_15462_1 and H_paniculata_contig7078_15036_1 and H_paniculata_contig15964_3459_1) or (H_paniculata_contig43652_11093_1).
- ATP + a tau protein <-> ADP + an O-phospho-tau protein in the cytosol. tau-protein kinase, encoded by (H_paniculata_contig2816_7685_1) or (H_paniculata_contig510_12392_1) or (H_paniculata_contig289_7883_1) or (H_paniculata_contig11420_918_1) or (H_paniculata_contig18144_4403_1) or (H_paniculata_contig5477_12939_1) or (H_paniculata_contig11420_918_1 and H_paniculata_contig5477_12939_1).
- dioxygen + 2 R'C(R)SH -> R'C(R)S-S(R)CR' + hydrogen peroxide in the cytosol. thiol oxidase, encoded by (H_paniculata_contig1483_2873_1 and H_paniculata_contig40031_10382_1) or (H_paniculata_contig1925_4853_1) or (H_paniculata_contig451_11349_1) or (H_paniculata_contig18725_4640_1) or (H_paniculata_contig1683_3830_1) or (H_paniculata_contig13974_2424_1) or (H_paniculata_contig8202_16228_1) or (H_paniculata_contig13974_2423_1) or (H_paniculata_contig4237_10834_1) or (H_paniculata_contig8202_16228_1 and H_paniculata_contig18725_4640_1).
- S-adenosyl-L-methionine + a thiopurine -> S-adenosyl-L-homocysteine + a thiopurine S-methylether + H+ in the cytosol. 6-thiopurine transmethylase, encoded by (H_paniculata_contig689_14814_1) or (H_paniculata_contig14403_2650_1).
- Cu2+ [cytosol] + ATP [cytosol] + H2O [cytosol] -> Cu2+ [extracellular] + ADP [cytosol] + phosphate [cytosol] + H+ [cytosol]. Copper export via ATPase, encoded by (H_paniculata_contig11866_1196_1 and H_paniculata_contig4182_10738_1 and H_paniculata_contig5250_12622_1 and H_paniculata_contig15089_3018_1 and H_paniculata_contig25478_6939_1 and H_paniculata_contig16775_3816_1 and H_paniculata_contig11220_776_1) or (H_paniculata_contig1090_587_1 and H_paniculata_contig1090_586_1) or (H_paniculata_contig34310_9162_1 and H_paniculata_contig8569_16538_1) or (H_paniculata_contig5250_12622_1) or (H_paniculata_contig25478_6939_1 and H_paniculata_contig16775_3816_1 and H_paniculata_contig15089_3018_1 and H_paniculata_contig11220_776_1) or (H_paniculata_contig15089_3018_1 and H_paniculata_contig11220_776_1) or (H_paniculata_contig1090_586_1).
- Ca2+ [cytosol] + ATP [cytosol] + H2O [cytosol] -> Ca2+ [extracellular] + ADP [cytosol] + phosphate [cytosol] + H+ [cytosol]. calcium efflux  via ABC system, encoded by (H_paniculata_contig1208_1316_1) or (H_paniculata_contig116_1031_1) or (H_paniculata_contig1044_292_1) or (H_paniculata_contig5179_12514_1) or (H_paniculata_contig29467_8020_1) or (H_paniculata_contig9439_17190_1) or (H_paniculata_contig5084_12370_1) or (H_paniculata_contig5586_13100_1) or (H_paniculata_contig5040_12297_1) or (H_paniculata_contig5084_12370_1 and H_paniculata_contig12198_1391_1 and H_paniculata_contig62858_14049_1) or (H_paniculata_contig4812_11900_1) or (H_paniculata_contig6432_14243_1) or (H_paniculata_contig11866_1196_1 and H_paniculata_contig4182_10738_1 and H_paniculata_contig5250_12622_1 and H_paniculata_contig15089_3018_1 and H_paniculata_contig25478_6939_1 and H_paniculata_contig16775_3816_1 and H_paniculata_contig11220_776_1) or (H_paniculata_contig5084_12370_1 and H_paniculata_contig12198_1391_1) or (H_paniculata_contig5250_12622_1) or (H_paniculata_contig62858_14049_1).
- ATP [cytosol] + H2O [cytosol] + K+ [extracellular] -> ADP [cytosol] + phosphate [cytosol] + H+ [cytosol] + K+ [cytosol]. P-type potassium transmembrane transporter, encoded by (H_paniculata_contig2697_7381_1) or (H_paniculata_contig486_11987_1).
- ATP [cytosol] + Mg2+ [extracellular] + H2O [cytosol] -> ADP [cytosol] + Mg2+ [cytosol] + phosphate [cytosol] + H+ [cytosol]. Magnesium (Mg+2) ABC transporter (ubtake, periplasm), encoded by H_paniculata_contig704_14997_1 and H_paniculata_contig704_14998_1.
- ATP [cytosol] + cefoperazone [cytosol] + H2O [cytosol] -> ADP [cytosol] + cefoperazone [extracellular] + phosphate [cytosol] + H+ [cytosol]. TRANS-RXN-366, encoded by (H_paniculata_contig2533_6894_1) or (H_paniculata_contig1529_3110_1) or (H_paniculata_contig7875_15894_1) or (H_paniculata_contig38667_10102_1) or (H_paniculata_contig1951_4938_1) or (H_paniculata_contig2569_6995_1).
- diphosphate [cytosol] + H2O [cytosol] -> H+ [extracellular] + 2 phosphate [cytosol]. pyrophosphate hydrolysis-driven proton transmembrane transporter, encoded by (H_paniculata_contig2110_5515_1) or (H_paniculata_contig1809_4372_1) or (H_paniculata_contig6096_13795_1).
- ATP [cytosol] + L-alanyl-γ-D-glutamyl-meso-diaminopimelate [extracellular] + H2O [cytosol] -> L-alanyl-γ-D-glutamyl-meso-diaminopimelate [cytosol] + ADP [cytosol] + phosphate [cytosol] + H+ [cytosol]. TRANS-RXN0-268, encoded by (H_paniculata_contig8620_16581_1) or (H_paniculata_contig193_4872_1).
- a tRNA precursor + 2 CTP + ATP -> a tRNA containing a 3' CCA end + 3 diphosphate in the cytosol. -C-C-A pyrophosphorylase, encoded by (H_paniculata_contig3050_8263_1 and H_paniculata_contig330_8854_1) or (H_paniculata_contig9205_17012_1) or (H_paniculata_contig330_8854_1) or (H_paniculata_contig3050_8263_1 and H_paniculata_contig330_8854_1 and H_paniculata_contig9205_17012_1).
- S-adenosyl-L-methionine + a guanine46 in tRNA -> an N7-methylguanine46 in tRNA + S-adenosyl-L-homocysteine in the cytosol. 7-methylguanine transfer ribonucleate methylase, encoded by (H_paniculata_contig23541_6357_1) or (H_paniculata_contig18471_4547_1) or (H_paniculata_contig6436_14250_1).
- a uridine38-40 in tRNA -> a pseudouridine38-40 in tRNA in the cytosol. PSUI, encoded by (H_paniculata_contig2680_7330_1) or (H_paniculata_contig31178_8429_1) or (H_paniculata_contig2538_6914_1) or (H_paniculata_contig1693_3880_1) or (H_paniculata_contig6672_14558_1) or (H_paniculata_contig33024_8862_1) or (H_paniculata_contig4696_11688_1).
- S-adenosyl-L-methionine + a uracil54 in tRNA -> a 5-methyluracil54 in tRNA + S-adenosyl-L-homocysteine + H+ in the cytosol. 5-methyluridine54 tRNA methyltransferase, encoded by (H_paniculata_contig1302_1897_1) or (H_paniculata_contig4_10365_1) or (H_paniculata_contig1218_1378_1) or (H_paniculata_contig3570_9475_1 and H_paniculata_contig1302_1897_1) or (H_paniculata_contig877_16687_1 and H_paniculata_contig4_10365_1) or (H_paniculata_contig3570_9475_1) or (H_paniculata_contig877_16687_1) or (H_paniculata_contig3570_9476_1).
- GTP + uridine -> GDP + H+ + UMP in the cytosol. GTP:uridine 5'-phosphotransferase, encoded by (H_paniculata_contig6912_14843_1) or (H_paniculata_contig7420_15406_1) or (H_paniculata_contig3456_9225_1) or (H_paniculata_contig15408_3173_1) or (H_paniculata_contig14925_2932_1) or (H_paniculata_contig33313_8933_1) or (H_paniculata_contig4388_11122_1).
- a reduced electron-transfer flavoprotein + ubiquinone-6 -> an oxidized electron-transfer flavoprotein + ubiquinol-6 + H+ in the cytosol. electron-transferring-flavoprotein dehydrogenase, encoded by (H_paniculata_contig193_4873_1) or (H_paniculata_contig3602_9568_1) or (H_paniculata_contig2695_7374_1).
- glutaryl-CoA + an oxidized electron-transfer flavoprotein + 2 H+ -> crotonyl-CoA + CO2 + a reduced electron-transfer flavoprotein in the cytosol. glutaryl coenzyme A dehydrogenase, encoded by H_paniculata_contig722_15197_1.
- a ubiquinone + a reduced electron-transfer flavoprotein -> a ubiquinol + an oxidized electron-transfer flavoprotein + H+ in the cytosol. electron-transferring-flavoprotein dehydrogenase, encoded by (H_paniculata_contig193_4873_1) or (H_paniculata_contig3602_9568_1) or (H_paniculata_contig2695_7374_1).
- 8-phenyloctanoyl-CoA + an oxidized electron-transfer flavoprotein + H+ -> (2E)-phenyloct-2-enoyl-CoA + a reduced electron-transfer flavoprotein in the cytosol. RXN1G01-39, encoded by H_paniculata_contig1738_4098_1.
- ATP + a [protein]-L-tyrosine -> ADP + a [protein]-L-tyrosine phosphate + H+ in the cytosol. 2.7.10.1-RXN, encoded by (H_paniculata_contig4554_11426_1) or (H_paniculata_contig13912_2400_1) or (H_paniculata_contig17639_4198_1) or (H_paniculata_contig23967_6484_1 and H_paniculata_contig4858_11982_1) or (H_paniculata_contig9128_16949_1) or (H_paniculata_contig2207_5840_1 and H_paniculata_contig10338_223_1 and H_paniculata_contig643_14237_1) or (H_paniculata_contig12681_1681_1) or (H_paniculata_contig22343_5946_1) or (H_paniculata_contig16849_3835_1) or (H_paniculata_contig1501_2982_1) or (H_paniculata_contig6186_13914_1) or (H_paniculata_contig8543_16516_1) or (H_paniculata_contig22493_5986_1) or (H_paniculata_contig2970_8072_1) or (H_paniculata_contig1477_2846_1) or (H_paniculata_contig108_510_1) or (H_paniculata_contig26456_7220_1) or (H_paniculata_contig3395_9065_1) or (H_paniculata_contig11289_823_1) or (H_paniculata_contig108_511_1) or (H_paniculata_contig1578_3351_1 and H_paniculata_contig1222_1413_1) or (H_paniculata_contig3032_8222_1) or (H_paniculata_contig340_9080_1 and H_paniculata_contig5433_12883_1) or (H_paniculata_contig8543_16516_1 and H_paniculata_contig3316_8898_1) or (H_paniculata_contig1578_3351_1) or (H_paniculata_contig4921_12096_1) or (H_paniculata_contig800_16026_1) or (H_paniculata_contig127_1690_1) or (H_paniculata_contig24032_6505_1) or (H_paniculata_contig1232_1465_1) or (H_paniculata_contig3241_8724_1) or (H_paniculata_contig3516_9359_1) or (H_paniculata_contig9129_16951_1) or (H_paniculata_contig4858_11982_1) or (H_paniculata_contig3795_9953_1) or (H_paniculata_contig9627_17324_1) or (H_paniculata_contig5864_13467_1) or (H_paniculata_contig3201_8623_1) or (H_paniculata_contig4587_11485_1) or (H_paniculata_contig13175_1989_1) or (H_paniculata_contig10338_223_1) or (H_paniculata_contig37263_9819_1) or (H_paniculata_contig15171_3055_1) or (H_paniculata_contig4688_11674_1) or (H_paniculata_contig6482_14309_1) or (H_paniculata_contig7054_15016_1) or (H_paniculata_contig177_4221_1) or (H_paniculata_contig6654_14536_1) or (H_paniculata_contig327_8777_1) or (H_paniculata_contig1036_239_1) or (H_paniculata_contig989_17499_1) or (H_paniculata_contig5163_12490_1) or (H_paniculata_contig427_10918_1) or (H_paniculata_contig7367_15337_1) or (H_paniculata_contig4868_12000_1) or (H_paniculata_contig8249_16267_1) or (H_paniculata_contig328_8800_1) or (H_paniculata_contig6654_14536_1 and H_paniculata_contig22476_5983_1) or (H_paniculata_contig208_5406_1) or (H_paniculata_contig5011_12254_1) or (H_paniculata_contig643_14237_1) or (H_paniculata_contig1106_687_1) or (H_paniculata_contig2874_7835_1) or (H_paniculata_contig18991_4750_1) or (H_paniculata_contig7256_15229_1) or (H_paniculata_contig955_17271_1) or (H_paniculata_contig20665_5365_1).
- a [protein]-L-tyrosine phosphate + H2O -> phosphate + a [protein]-L-tyrosine in the cytosol. PPT-phosphatase, encoded by (H_paniculata_contig1592_3429_1) or (H_paniculata_contig159_3416_1) or (H_paniculata_contig7467_15449_1) or (H_paniculata_contig70515_15013_1) or (H_paniculata_contig205_5312_1) or (H_paniculata_contig4868_11999_1) or (H_paniculata_contig1687_3845_1) or (H_paniculata_contig14686_2797_1) or (H_paniculata_contig1082_529_1) or (H_paniculata_contig21628_5710_1 and H_paniculata_contig6721_14625_1) or (H_paniculata_contig14825_2871_1) or (H_paniculata_contig3516_9359_1) or (H_paniculata_contig3611_9588_1) or (H_paniculata_contig3738_9846_1) or (H_paniculata_contig9091_16925_1) or (H_paniculata_contig417_10714_1) or (H_paniculata_contig4422_11183_1) or (H_paniculata_contig9994_17570_1) or (H_paniculata_contig783_15855_1) or (H_paniculata_contig7790_15816_1) or (H_paniculata_contig1284_1782_1) or (H_paniculata_contig7598_15589_1) or (H_paniculata_contig128_1757_1) or (H_paniculata_contig1404_2468_1) or (H_paniculata_contig377_9904_1) or (H_paniculata_contig128_1758_1) or (H_paniculata_contig11571_1008_1) or (H_paniculata_contig1635_3634_1) or (H_paniculata_contig1165_1065_1) or (H_paniculata_contig12713_1703_1) or (H_paniculata_contig1536_3144_1 and H_paniculata_contig7598_15589_1) or (H_paniculata_contig2090_5444_1) or (H_paniculata_contig453_11384_1) or (H_paniculata_contig15472_3202_1) or (H_paniculata_contig10405_274_1) or (H_paniculata_contig11289_823_1) or (H_paniculata_contig5108_12406_1) or (H_paniculata_contig4271_10927_1) or (H_paniculata_contig313_8454_1) or (H_paniculata_contig10536_350_1) or (H_paniculata_contig1237_1492_1) or (H_paniculata_contig1259_1623_1) or (H_paniculata_contig24934_6779_1) or (H_paniculata_contig684_14765_1) or (H_paniculata_contig37308_9831_1 and H_paniculata_contig1592_3429_1) or (H_paniculata_contig159_3415_1) or (H_paniculata_contig8461_16457_1) or (H_paniculata_contig15710_3315_1) or (H_paniculata_contig3516_9358_1) or (H_paniculata_contig3516_9359_1 and H_paniculata_contig11289_823_1) or (H_paniculata_contig656_14420_1) or (H_paniculata_contig1536_3144_1) or (H_paniculata_contig24934_6779_1 and H_paniculata_contig70515_15013_1) or (H_paniculata_contig4157_10680_1) or (H_paniculata_contig1432_2609_1) or (H_paniculata_contig1346_2155_1) or (H_paniculata_contig1346_2155_1 and H_paniculata_contig388_10129_1 and H_paniculata_contig1346_2154_1 and H_paniculata_contig10333_220_1 and H_paniculata_contig6858_14777_1).